MapMan bin: RNA processing > organelle machinery > RNA modification > C-to-U RNA editing > PPR-type RNA editing factor activities > RNA editing factor (ECD1)
Species: Brachypodium distachyon
Database: MapMan bin assignment (PLAZA 5.0)
Identifier: 16.11.3.3.4.55
Parent bin: RNA processing > organelle machinery > RNA modification > C-to-U RNA editing > PPR-type RNA editing factor activities

Genes assigned to this bin (1):
- LOC100844982 (pentatricopeptide repeat-containing protein At3g49170, chloroplastic)
